Lysine biosynthesis - Chitinophaga pendula
KEGG pathway chf00300
Organism: Chitinophaga pendula (Prokaryotes > Bacteria > Bacteroidota > Chitinophaga)
Derived from the reference map by orthology, which does not show that the pathway is active here.
Only part of this genome's gene assignments is listed here.
Class: Metabolism > Amino acid metabolism

Lysine biosynthesis, DAP aminotransferase pathway, aspartate => lysine (module M00527, complete in this genome):
1) L-Aspartate => 4-Phospho-L-aspartate. ATP + L-Aspartate <=> ADP + 4-Phospho-L-aspartate (R00480, EC 2.7.2.4). Catalysed by aspartate kinase: KTO58_00810, KTO58_06270, KTO58_15510; bifunctional aspartokinase / homoserine dehydrogenase 1: thrA (KTO58_06150).
2) 4-Phospho-L-aspartate => L-Aspartate 4-semialdehyde. L-Aspartate 4-semialdehyde + Orthophosphate + NADP+ <=> 4-Phospho-L-aspartate + NADPH + H+ (R02291, EC 1.2.1.11). Catalysed by aspartate-semialdehyde dehydrogenase: KTO58_25060.
3) L-Aspartate 4-semialdehyde => (2S,4S)-4-Hydroxy-2,3,4,5-tetrahydrodipicolinate. L-Aspartate 4-semialdehyde + Pyruvate <=> (2S,4S)-4-Hydroxy-2,3,4,5-tetrahydrodipicolinate + H2O (R10147, EC 4.3.3.7). Catalysed by 4-hydroxy-tetrahydrodipicolinate synthase: dapA (KTO58_01470), KTO58_05205.
4) (2S,4S)-4-Hydroxy-2,3,4,5-tetrahydrodipicolinate => 2,3,4,5-Tetrahydrodipicolinate. 2,3,4,5-Tetrahydrodipicolinate + NAD+ + H2O <=> (2S,4S)-4-Hydroxy-2,3,4,5-tetrahydrodipicolinate + NADH + H+ (R04198, EC 1.17.1.8). Catalysed by 4-hydroxy-tetrahydrodipicolinate reductase: dapB (KTO58_16685). Alternatively: 2,3,4,5-Tetrahydrodipicolinate + NADP+ + H2O <=> (2S,4S)-4-Hydroxy-2,3,4,5-tetrahydrodipicolinate + NADPH + H+ (R04199, EC 1.17.1.8). Catalysed by 4-hydroxy-tetrahydrodipicolinate reductase: dapB.
5) 2,3,4,5-Tetrahydrodipicolinate <=> LL-2,6-Diaminoheptanedioate. LL-2,6-Diaminoheptanedioate + 2-Oxoglutarate <=> 2,3,4,5-Tetrahydrodipicolinate + L-Glutamate + H2O (R07613, EC 2.6.1.83). Catalysed by LL-diaminopimelate aminotransferase: KTO58_17330.
6) LL-2,6-Diaminoheptanedioate <=> meso-2,6-Diaminoheptanedioate (R02735, EC 5.1.1.7). Catalysed by diaminopimelate epimerase: dapF (KTO58_12345).
7) meso-2,6-Diaminoheptanedioate => L-Lysine. meso-2,6-Diaminoheptanedioate <=> L-Lysine + CO2 (R00451, EC 4.1.1.20). Catalysed by diaminopimelate decarboxylase: lysA (KTO58_20595).

Lysine biosynthesis, succinyl-DAP pathway, aspartate => lysine (module M00016, partly present):
1) L-Aspartate => 4-Phospho-L-aspartate. Reaction R00480 (KTO58_00810, KTO58_06270, KTO58_15510, thrA), as in step 1 of module M00527.
2) 4-Phospho-L-aspartate => L-Aspartate 4-semialdehyde. Reaction R02291 (KTO58_25060), as in step 2 of module M00527.
3) L-Aspartate 4-semialdehyde => (2S,4S)-4-Hydroxy-2,3,4,5-tetrahydrodipicolinate. Reaction R10147 (dapA, KTO58_05205), as in step 3 of module M00527.
4) (2S,4S)-4-Hydroxy-2,3,4,5-tetrahydrodipicolinate => 2,3,4,5-Tetrahydrodipicolinate. Reaction R04198 (dapB), as in step 4 of module M00527. Alternatively: Reaction R04199 (dapB), as in step 4 of module M00527.
5) 2,3,4,5-Tetrahydrodipicolinate => N-Succinyl-2-L-amino-6-oxoheptanedioate. Succinyl-CoA + 2,3,4,5-Tetrahydrodipicolinate + H2O <=> CoA + N-Succinyl-2-L-amino-6-oxoheptanedioate (R04365, EC 2.3.1.117). Catalysed by 2,3,4,5-tetrahydropyridine-2,6-dicarboxylate N-succinyltransferase: KTO58_14905.
6) N-Succinyl-2-L-amino-6-oxoheptanedioate <=> N-Succinyl-LL-2,6-diaminoheptanedioate. N-Succinyl-LL-2,6-diaminoheptanedioate + 2-Oxoglutarate <=> N-Succinyl-2-L-amino-6-oxoheptanedioate + L-Glutamate (R04475, EC 2.6.1.17). Catalysed by acetylornithine/N-succinyldiaminopimelate aminotransferase: KTO58_02160.
7) N-Succinyl-LL-2,6-diaminoheptanedioate => LL-2,6-Diaminoheptanedioate. Reaction R02734.
8) LL-2,6-Diaminoheptanedioate <=> meso-2,6-Diaminoheptanedioate. Reaction R02735 (dapF), as in step 6 of module M00527.
9) meso-2,6-Diaminoheptanedioate => L-Lysine. Reaction R00451 (lysA), as in step 7 of module M00527.

Further reactions:
meso-2,6-Diaminoheptanedioate => UDP-N-acetylmuramoyl-L-alanyl-gamma-D-glutamyl-meso-2,6-diaminopimelate. ATP + UDP-N-acetylmuramoyl-L-alanyl-D-glutamate + meso-2,6-Diaminoheptanedioate <=> ADP + Orthophosphate + UDP-N-acetylmuramoyl-L-alanyl-gamma-D-glutamyl-meso-2,6-diaminopimelate (R02788, EC 6.3.2.13). Catalysed by UDP-N-acetylmuramoyl-L-alanyl-D-glutamate--2,6-diaminopimelate ligase: KTO58_00195.
UDP-N-acetylmuramoyl-L-alanyl-gamma-D-glutamyl-meso-2,6-diaminopimelate => UDP-N-acetylmuramoyl-L-alanyl-D-glutamyl-6-carboxy-L-lysyl-D-alanyl-D-alanine. ATP + UDP-N-acetylmuramoyl-L-alanyl-gamma-D-glutamyl-meso-2,6-diaminopimelate + D-Alanyl-D-alanine <=> ADP + Orthophosphate + UDP-N-acetylmuramoyl-L-alanyl-D-glutamyl-6-carboxy-L-lysyl-D-alanyl-D-alanine (R04617, EC 6.3.2.10). Catalysed by Alr-MurF fusion protein: KTO58_26320; UDP-N-acetylmuramoyl-tripeptide--D-alanyl-D-alanine ligase: KTO58_26265.
L-Homoserine <=> L-Aspartate 4-semialdehyde. L-Homoserine + NAD+ <=> L-Aspartate 4-semialdehyde + NADH + H+ (R01773, EC 1.1.1.3). Catalysed by homoserine dehydrogenase: KTO58_17130; bifunctional aspartokinase / homoserine dehydrogenase 1: thrA.
L-Homoserine <=> L-Aspartate 4-semialdehyde. L-Homoserine + NADP+ <=> L-Aspartate 4-semialdehyde + NADPH + H+ (R01775, EC 1.1.1.3). Catalysed by homoserine dehydrogenase: KTO58_17130; bifunctional aspartokinase / homoserine dehydrogenase 1: thrA.

Modules complete in this genome:
Lysine biosynthesis, DAP aminotransferase pathway, aspartate => lysine (M00527)
